# Nucleotide excision repair - Sphingobacterium thalpophilum
KEGG pathway stha03420
Organism: Sphingobacterium thalpophilum (Prokaryotes > Bacteria > Bacteroidota > Sphingobacterium)
Genes are placed on KEGG's reference pathway by orthology. The organism may not use every step.
Class: Genetic Information Processing > Replication and repair

Nucleotide excision repair (NER) is a mechanism to recognize and repair bulky DNA damage caused by compounds, environmental carcinogens, and exposure to UV-light. In humans hereditary defects in the NER pathway are linked to at least three diseases: xeroderma pigmentosum (XP), Cockayne syndrome (CS), and trichothiodystrophy (TTD). The repair of damaged DNA involves at least 30 polypeptides within two different sub-pathways of NER known as transcription-coupled repair (TCR-NER) and global genome repair (GGR-NER). TCR refers to the expedited repair of lesions located in the actively transcribed strand of genes by RNA polymerase II (RNAP II). In GGR-NER the first step of damage recognition involves XPC-hHR23B complex together with XPE complex (in prokaryotes, uvrAB complex). The following steps of GGR-NER and TCR-NER are similar.

Genes:
  mfd (NCTC11429_01842): Transcription-repair-coupling factor [K03723; EC 5.6.2.4]
  uvrA_1 (NCTC11429_01454): Excinuclease ABC subunit [K03701]
  uvrA_2 (NCTC11429_02027): Excinuclease ABC subunit [K03701]
  uvrB (NCTC11429_00928): excinuclease ABC subunit [K03702]
  uvrC (NCTC11429_02190): Excinuclease ABC subunit [K03703]
